AGORA2 Nesterenkonia massiliensis NP1: Glycerophospholipid metabolism
Organism: Nesterenkonia massiliensis NP1
130 reactions and 21 genes.
Reactions are grouped by the subsystem they have in other AGORA2 strains.

- 1-acyl-sn-glycerol 3-phosphate(2-) + Dodecanoyl-ACP (n-C12:0ACP) → acyl carrier protein + 1,2-didodecanoyl-sn-glycerol 3-phosphate in the cytoplasm. 1-tetradecanoyl-sn-glycerol 3-phosphate O-acyltransferase (n-C12:0) (EC 2.3.1.51), encoded by TX78_RS01135 or TX78_RS01585 or TX78_RS05980.
- 2-methylbutanoyl-CoA(4-) + acyl carrier protein ⇌ 2-methylbutanoyl-ACP,2-methylbutyryl-ACP + CoA in the cytoplasm. 2-methylbutanoyl-CoA[acyl-carrier-protein] transferase (EC 2.3.1.180), encoded by TX78_RS00700.
- 14-methyl-hexa-decanoyl-ACP + CoA ⇌ acyl carrier protein + fa12coa,Anteiso-C17:0 CoA Anteisoheptadecanoyl-CoA in the cytoplasm. 14-methyl-hexa-decanoyl-ACP[acyl-carrier-protein] transferase (EC 2.3.1.180), encoded by TX78_RS00700.
- 12-methyl-tetra-decanoyl-ACP + CoA ⇌ acyl carrier protein + fa4coa,Anteiso-C15:0 CoA Anteisopentadecanoyl-CoA in the cytoplasm. 12-methyl-tetra-decanoyl-ACP[acyl-carrier-protein] transferase (EC 2.3.1.180), encoded by TX78_RS00700.
- acyl carrier protein + isobutyryl-CoA(4-) ⇌ 2-methylpropionyl-ACP,isobutyryl-ACP + CoA in the cytoplasm. 2-methylpropionyl-CoA[acyl-carrier-protein] transferase (EC 2.3.1.180), encoded by TX78_RS00700.
- 14-methyl-pentadecanoyl-ACP + CoA ⇌ acyl carrier protein + fa6coa,Iso-C16:0 CoA Isohexadecanoyl-CoA in the cytoplasm. 14-methyl-pentadecanoyl-ACP[acyl-carrier-protein] transferase (EC 2.3.1.180), encoded by TX78_RS00700.
- 15-methyl-hexa-decanoyl-ACP + CoA ⇌ acyl carrier protein + fa11coa, Iso-C17:0 CoA Isoheptadecanoyl-CoA in the cytoplasm. 15-methyl-hexa-decanoyl-ACP[acyl-carrier-protein] transferase (EC 2.3.1.180), encoded by TX78_RS00700.
- 13-methyl-tetra-decanoyl-ACP + CoA ⇌ acyl carrier protein + fa3coa,Iso-C15:0 CoA Isopentadecanoyl-CoA in the cytoplasm. 13-methyl-tetra-decanoyl-ACP[acyl-carrier-protein] transferase (EC 2.3.1.180), encoded by TX78_RS00700.
- 12-methyl-tridecanoyl-ACP + CoA ⇌ acyl carrier protein + fa1coa,Iso-C14:0 CoA Isotetradecanoyl-CoA in the cytoplasm. 12-methyl-tridecanoyl-ACP[acyl-carrier-protein] transferase (EC 2.3.1.180), encoded by TX78_RS00700.
- acyl carrier protein + Isovaleryl-CoA ⇌ 3-methylbutanoyl-ACP,isovaleryl-ACP + CoA in the cytoplasm. 3-methylbutanoyl-CoA[acyl-carrier-protein] transferase (EC 2.3.1.180), encoded by TX78_RS00700.
- CoA + Palmitoyl-ACP (n-C16:0ACP) ⇌ acyl carrier protein + Palmitoyl-CoA (n-C16:0CoA) in the cytoplasm. hexadecanoyl-ACP[acyl-carrier-protein] transferase (EC 2.3.1.180), encoded by TX78_RS00700.
- CoA + Octadecanoyl-ACP (n-C18:0ACP) ⇌ acyl carrier protein + Stearoyl-CoA (n-C18:0CoA) in the cytoplasm. stearyl-ACP[acyl-carrier-protein] transferase (EC 2.3.1.180), encoded by TX78_RS00700.
- CoA + Myristoyl-ACP (n-C14:0ACP) ⇌ acyl carrier protein + Tetradecanoyl-CoA (n-C14:0CoA) in the cytoplasm. tetradecanoyl-ACP[acyl-carrier-protein] transferase (EC 2.3.1.180), encoded by TX78_RS00700.
- 1-tetradecanoyl-sn-glycerol 3-phosphate + Tetradecanoyl-CoA (n-C14:0CoA) → CoA + 1,2-ditetradecanoyl-sn-glycerol 3-phosphate in the cytoplasm. myristoyl-1-acylglycerol-3-phosphate O-acyltransferase (EC 2.3.1.51), encoded by TX78_RS01135 or TX78_RS05980 or TX78_RS01585.
- CTP + H+ + 1,2-ditetradecanoyl-sn-glycerol 3-phosphate → CDP-1,2-ditetradecanoylglycerol + Diphosphate in the cytoplasm. CDP-diacylglycerol synthetase (n-C14:0) (EC 2.7.7.41), encoded by TX78_RS05215.
- CDP-1,2-ditetradecanoylglycerol + Glycerol 3-phosphate → CMP + H+ + Phosphatidylglycerophosphate (ditetradecanoyl, n-C14:0) in the cytoplasm. Phosphatidylglycerol synthase (n-C14:0) (EC 2.7.8.5), encoded by TX78_RS06485 or TX78_RS05115 or TX78_RS01965.
- 1-octadecanoyl-sn-glycerol 3-phosphate + Stearoyl-CoA (n-C18:0CoA) → CoA + 1,2-dioctadecanoyl-sn-glycerol 3-phosphate in the cytoplasm. stearoyl-1-acylglycerol-3-phosphate O-acyltransferase (EC 2.3.1.51), encoded by TX78_RS01135 or TX78_RS01585 or TX78_RS05980.
- CTP + H+ + 1,2-dioctadecanoyl-sn-glycerol 3-phosphate → CDP-1,2-dioctadecanoylglycerol + Diphosphate in the cytoplasm. CDP-diacylglycerol synthetase (n-C18:0) (EC 2.7.7.41), encoded by TX78_RS05215.
- CDP-1,2-dioctadecanoylglycerol + Glycerol 3-phosphate → CMP + H+ + Phosphatidylglycerophosphate (dioctadecanoyl, n-C18:0) in the cytoplasm. Phosphatidylglycerol synthase (n-C18:0) (EC 2.7.8.5), encoded by TX78_RS06485 or TX78_RS05115 or TX78_RS01965.
- H2O + Phosphatidylglycerophosphate (dioctadecanoyl, n-C18:0) → Phosphatidylglycerol (dioctadecanoyl, n-C18:0) + phosphate in the cytoplasm. phosphatidylglycerol phosphate phosphatase (n-C18:0) (EC 3.1.3.27), no gene assigned.
- 2 Phosphatidylglycerol (dioctadecanoyl, n-C18:0) ⇌ cardiolipin (tetraoctadecanoyl, n-C18:0) + Glycerol in the cytoplasm. stearoyl-cardiolipin synthase (EC 2.7.8.-), encoded by TX78_RS10235 or TX78_RS07670.
- 2 Phosphatidylglycerol (ditetradecanoyl, n-C14:0) ⇌ cardiolipin (tetratetradecanoyl, n-C14:0) + Glycerol in the cytoplasm. myristoyl-cardiolipin synthase (EC 2.7.8.-), encoded by TX78_RS10235 or TX78_RS07670.
- 2 Phosphatidylglycerol (dihexadecanoyl, n-C16:0) ⇌ cardiolipin (tetrahexadecanoyl, n-C16:0) + Glycerol in the cytoplasm. palmitoyl-cardiolipin synthase (EC 2.7.8.-), encoded by TX78_RS10235 or TX78_RS07670.
- 2 Phosphatidylglycerol (12-methyl-tetradecanoyl, anteiso-C15) ⇌ cardiolipin (12-methyl-tetradecanoyl, anteiso-C15) + Glycerol in the cytoplasm. anteisopentadecanoyl-cardiolipin synthase (EC 2.7.8.-), encoded by TX78_RS07670 or TX78_RS10235.
- 2 Phosphatidylglycerol (14-methyl-hexadecanoyl, anteiso-C17) ⇌ cardiolipin (14-methyl-hexadecanoyl, anteiso-C17) + Glycerol in the cytoplasm. anteisoheptadecanoyl-cardiolipin synthase (EC 2.7.8.-), encoded by TX78_RS10235 or TX78_RS07670.
- 2 Phosphatidylglycerol (12-methyltridecanoyl, iso-C14) ⇌ cardiolipin (12-methyl-tridecanoyl, iso-C14) + Glycerol in the cytoplasm. isotetradecanoyl-cardiolipin synthase (EC 2.7.8.-), encoded by TX78_RS10235 or TX78_RS07670.
- 2 Phosphatidylglycerol (13-methyltetradecanoyl, iso-C15) ⇌ cardiolipin (13-methyl-tetradecanoyl, iso-C15) + Glycerol in the cytoplasm. isopentadecanoyl-cardiolipin synthase (EC 2.7.8.-), encoded by TX78_RS10235 or TX78_RS07670.
- 2 Phosphatidylglycerol (14-methylpentadecanoyl, iso-C16) ⇌ cardiolipin (14-methyl-pentadecanoyl, iso-C16) + Glycerol in the cytoplasm. isohexadecanoyl-cardiolipin synthase (EC 2.7.8.-), encoded by TX78_RS10235 or TX78_RS07670.
- 2 Phosphatidylglycerol (15-methyl-hexadecanoyl, iso-C17) ⇌ cardiolipin (15-methyl-hexadecanoyl, iso-C17) + Glycerol in the cytoplasm. isoheptadecanoyl-cardiolipin synthase (EC 2.7.8.-), encoded by TX78_RS10235 or TX78_RS07670.
- Glycerol + NAD+ → glycerone + H+ + NADH in the cytoplasm. Glycerol dehydrogenase (EC 1.1.1.6), encoded by TX78_RS05625.
- ATP + Glycerol → ADP + Glycerol 3-phosphate + H+ in the cytoplasm. Glycerol Kinase (EC 2.7.1.30), encoded by TX78_RS07870.
- Glycerol 3-phosphate + Octadecanoyl-ACP (n-C18:0ACP) → 1-octadecanoyl-sn-glycerol 3-phosphate + acyl carrier protein in the cytoplasm. glycerol-3-phosphate acyltransferase (C18:0) (EC 2.3.1.15), no gene assigned.
- 1-octadecanoyl-sn-glycerol 3-phosphate + Octadecanoyl-ACP (n-C18:0ACP) → acyl carrier protein + 1,2-dioctadecanoyl-sn-glycerol 3-phosphate in the cytoplasm. 1-octadecanoyl-sn-glycerol 3-phosphate O-acyltransferase (n-C18:0) (EC 2.3.1.51), encoded by TX78_RS01135 or TX78_RS01585 or TX78_RS05980.
- H2O + 1,2-dioctadecanoyl-sn-glycerol 3-phosphate → 1,2-Diacyl-sn-glycerol (dioctadecanoyl, n-C18:0) + phosphate in the cytoplasm. Phosphatidate phosphatase (n-C18:0) (EC 3.1.3.4), no gene assigned.
- 1-octadecanoyl-sn-glycerol 3-phosphate + H2O → Glycerol 3-phosphate + H+ + octadecanoate (n-C18:0) in the cytoplasm. Lysophospholipase L1 (2-acylglycerophosphotidate, n-C18:0) (EC 3.1.1.5), encoded by TX78_RS09460 or TX78_RS00585.
- fa12coa,Anteiso-C17:0 CoA Anteisoheptadecanoyl-CoA + Glycerol 3-phosphate → 1-anteisoheptadecanoyl-sn-glycerol 3-phosphate (14-methyl-hexadecanoyl, anteiso-C17) + CoA in the cytoplasm. anteisoheptadecanoyl-glycerol-3-phosphate O-acyltransferase (EC 2.3.1.15), no gene assigned.
- 1-anteisoheptadecanoyl-sn-glycerol 3-phosphate (14-methyl-hexadecanoyl, anteiso-C17) + fa12coa,Anteiso-C17:0 CoA Anteisoheptadecanoyl-CoA → CoA + 1,2-dianteisoheptadecanoyl-sn-glycerol 3-phosphate (14-methyl-hexadecanoyl, anteiso-C17) in the cytoplasm. anteisoheptadecanoyl-1-acylglycerol-3-phosphate O-acyltransferase (EC 2.3.1.51), encoded by TX78_RS05980 or TX78_RS01585 or TX78_RS01135.
- CTP + H+ + 1,2-dianteisoheptadecanoyl-sn-glycerol 3-phosphate (14-methyl-hexadecanoyl, anteiso-C17) → CDP-1,2-dianteisoheptadecanoylglycerol (14-methyl-hexadecanoyl, anteiso-C17) + Diphosphate in the cytoplasm. anteisoheptadecanoyl-phosphatidate cytidylyltransferase (EC 2.7.7.41), encoded by TX78_RS05215.
- CDP-1,2-dianteisoheptadecanoylglycerol (14-methyl-hexadecanoyl, anteiso-C17) + Glycerol 3-phosphate → CMP + H+ + Phosphatidylglycerophosphate (14-methyl-hexadecanoyl, anteiso-C17) in the cytoplasm. anteisoheptadecanoyl-CDPdiacylglycerolsn-glycerol-3-phosphate 3-phosphatidyltransferase (EC 2.7.8.5), encoded by TX78_RS05115 or TX78_RS01965 or TX78_RS06485.
- H2O + Phosphatidylglycerophosphate (14-methyl-hexadecanoyl, anteiso-C17) → Phosphatidylglycerol (14-methyl-hexadecanoyl, anteiso-C17) + phosphate in the cytoplasm. anteisoheptadecanoyl-Phosphatidylglycerophosphate phosphohydrolase (EC 3.1.3.27), no gene assigned.
- CDP-1,2-dianteisoheptadecanoylglycerol (14-methyl-hexadecanoyl, anteiso-C17) + L-serine → CMP + H+ + Phosphatidylserine (14-methyl-hexadecanoyl, anteiso-C17) in the cytoplasm. anteisoheptadecanoyl-CDPdiacylglycerol-serine O-phosphatidyltransferase (EC 2.7.8.8), no gene assigned.
- H+ + Phosphatidylserine (14-methyl-hexadecanoyl, anteiso-C17) → CO2 + Phosphatidylethanolamine (14-methyl-hexadecanoyl, anteiso-C17) in the cytoplasm. anteisoheptadecanoyl-phosphatidylserine decarboxylase (EC 4.1.1.65), no gene assigned.
- H2O + 1,2-dianteisoheptadecanoyl-sn-glycerol 3-phosphate (14-methyl-hexadecanoyl, anteiso-C17) → 1,2-Dianteisoheptadecanoyl-sn-glycerol + phosphate in the cytoplasm. anteisoheptadecanoyl-phosphatidic acid phosphatase (EC 3.1.3.4), no gene assigned.
- 1,2-Dianteisoheptadecanoyl-sn-glycerol + UDPglucose ⇌ H+ + Monoglucosyl-1,2 dianteisoheptadecanoylglycerol + UDP in the cytoplasm. anteisoheptadecanoyl-UDP-glucosyltransferase (monoglucosyl), no gene assigned.
- Monoglucosyl-1,2 dianteisoheptadecanoylglycerol + UDPglucose ⇌ Diglucosyl-1,2 dianteisoheptadecanoylglycerol + H+ + UDP in the cytoplasm. anteisoheptadecanoyl-UDP-glucosyltransferase (diglucosyl), no gene assigned.
- Glycerol 3-phosphate + fa11coa, Iso-C17:0 CoA Isoheptadecanoyl-CoA → 1-isoheptadecanoyl-sn-glycerol 3-phosphate (15-methyl-hexadecanoyl, iso-C17) + CoA in the cytoplasm. isoheptadecanoyl-glycerol-3-phosphate O-acyltransferase (EC 2.3.1.15), no gene assigned.
- 1-isoheptadecanoyl-sn-glycerol 3-phosphate (15-methyl-hexadecanoyl, iso-C17) + fa11coa, Iso-C17:0 CoA Isoheptadecanoyl-CoA → CoA + 1,2-diisoheptadecanoyl-sn-glycerol 3-phosphate (15-methyl-hexadecanoyl, iso-C17) in the cytoplasm. isoheptadecanoyl-1-acylglycerol-3-phosphate O-acyltransferase (EC 2.3.1.51), encoded by TX78_RS01135 or TX78_RS05980 or TX78_RS01585.
- CTP + H+ + 1,2-diisoheptadecanoyl-sn-glycerol 3-phosphate (15-methyl-hexadecanoyl, iso-C17) → CDP-1,2-diisoheptadecanoylglycerol (15-methyl-hexadecanoyl, iso-C17) + Diphosphate in the cytoplasm. isoheptadecanoyl-phosphatidate cytidylyltransferase (EC 2.7.7.41), encoded by TX78_RS05215.
- CDP-1,2-diisoheptadecanoylglycerol (15-methyl-hexadecanoyl, iso-C17) + Glycerol 3-phosphate → CMP + H+ + Phosphatidylglycerophosphate (15-methyl-hexadecanoyl, iso-C17) in the cytoplasm. isoheptadecanoyl-CDPdiacylglycerolsn-glycerol-3-phosphate 3-phosphatidyltransferase (EC 2.7.8.5), encoded by TX78_RS06485 or TX78_RS01965 or TX78_RS05115.
- H2O + Phosphatidylglycerophosphate (15-methyl-hexadecanoyl, iso-C17) → Phosphatidylglycerol (15-methyl-hexadecanoyl, iso-C17) + phosphate in the cytoplasm. isoheptadecanoyl-Phosphatidylglycerophosphate phosphohydrolase (EC 3.1.3.27), no gene assigned.
- CDP-1,2-diisoheptadecanoylglycerol (15-methyl-hexadecanoyl, iso-C17) + L-serine → CMP + H+ + Phosphatidylserine (15-methyl-hexadecanoyl, iso-C17) in the cytoplasm. isoheptadecanoyl-CDPdiacylglycerol-serine O-phosphatidyltransferase (EC 2.7.8.8), no gene assigned.
- H+ + Phosphatidylserine (15-methyl-hexadecanoyl, iso-C17) → CO2 + Phosphatidylethanolamine (15-methyl-hexadecanoyl, iso-C17) in the cytoplasm. isoheptadecanoyl-phosphatidylserine decarboxylase (EC 4.1.1.65), no gene assigned.
- H2O + 1,2-diisoheptadecanoyl-sn-glycerol 3-phosphate (15-methyl-hexadecanoyl, iso-C17) → 1,2-Diisoheptadecanoyl-sn-glycerol + phosphate in the cytoplasm. isoheptadecanoyl-phosphatidic acid phosphatase (EC 3.1.3.4), no gene assigned.
- CTP + Glycerol 3-phosphate + H+ → CDPglycerol + Diphosphate in the cytoplasm. glycerol-3-phosphate cytidylyltransferase (EC 2.7.7.39), encoded by TX78_RS09680 or TX78_RS09675.
- Glycerol 3-phosphate + NAD+ ⇌ Dihydroxyacetone phosphate + H+ + NADH in the cytoplasm. Glycerol-3-Phosphate Dehydrogenase (NAD) (EC 1.1.1.94), encoded by TX78_RS01130.
- Glycerol 3-phosphate + NADP+ → Dihydroxyacetone phosphate + H+ + NADPH in the cytoplasm. glycerol-3-phosphate dehydrogenase (NADP) (EC 1.1.1.94), encoded by TX78_RS01130.
- CDP-1,2-didodecanoylglycerol + Glycerol 3-phosphate → CMP + H+ + Phosphatidylglycerophosphate (didodecanoyl, n-C12:0) in the cytoplasm. Phosphatidylglycerol synthase (n-C12:0) (EC 2.7.8.5), encoded by TX78_RS06485 or TX78_RS01965 or TX78_RS05115.
- CDP-1,2-ditetradec-7-enoylglycerol + Glycerol 3-phosphate → CMP + H+ + Phosphatidylglycerophosphate (ditetradec-7-enoyl, n-C14:1) in the cytoplasm. Phosphatidylglycerol synthase (n-C14:1) (EC 2.7.8.5), encoded by TX78_RS05115 or TX78_RS01965 or TX78_RS06485.
- CDP-1,2-dihexadecanoylglycerol + Glycerol 3-phosphate → CMP + H+ + Phosphatidylglycerophosphate (dihexadecanoyl, n-C16:0) in the cytoplasm. Phosphatidylglycerol synthase (n-C16:0) (EC 2.7.8.5), encoded by TX78_RS05115 or TX78_RS01965 or TX78_RS06485.
- CDP-1,2-dihexadec-9-enoylglycerol + Glycerol 3-phosphate → CMP + H+ + Phosphatidylglycerophosphate (dihexadec-9-enoyl, n-C16:1) in the cytoplasm. Phosphatidylglycerol synthase (n-C16:1) (EC 2.7.8.5), encoded by TX78_RS01965 or TX78_RS05115 or TX78_RS06485.
- CDP-1,2-dioctadec-11-enoylglycerol + Glycerol 3-phosphate → CMP + H+ + Phosphatidylglycerophosphate (dioctadec-11-enoyl, n-C18:1) in the cytoplasm. Phosphatidylglycerol synthase (n-C18:1) (EC 2.7.8.5), encoded by TX78_RS06485 or TX78_RS01965 or TX78_RS05115.
- CDP-1,2-dianteisopentadecanoylglycerol (12-methyl-tetradecanoyl, anteiso-C15) + Glycerol 3-phosphate → CMP + H+ + Phosphatidylglycerophosphate (12-methyl-tetradecanoyl, anteiso-C15) in the cytoplasm. anteisopentadecanoyl-CDPdiacylglycerolsn-glycerol-3-phosphate 3-phosphatidyltransferase (EC 2.7.8.5), encoded by TX78_RS06485 or TX78_RS01965 or TX78_RS05115.
- CDP-1,2-diisotetradecanoylglycerol (12-methyl-tridecanoyl, iso-C14) + Glycerol 3-phosphate → CMP + H+ + Phosphatidylglycerophosphate (12-methyltridecanoyl, iso-C14) in the cytoplasm. isotetradecanoyl-CDPdiacylglycerolsn-glycerol-3-phosphate 3-phosphatidyltransferase (EC 2.7.8.5), encoded by TX78_RS06485 or TX78_RS05115 or TX78_RS01965.
- CDP-1,2-diisopentadecanoylglycerol (13-methyl-tetradecanoyl, iso-C15) + Glycerol 3-phosphate → CMP + H+ + Phosphatidylglycerophosphate (13-methyltetradecanoyl, iso-C15) in the cytoplasm. isopentadecanoyl-CDPdiacylglycerolsn-glycerol-3-phosphate 3-phosphatidyltransferase (EC 2.7.8.5), encoded by TX78_RS06485 or TX78_RS05115 or TX78_RS01965.
- CDP-1,2-diisohexadecanoylglycerol (14-methyl-pentadecanoyl, iso-C16) + Glycerol 3-phosphate → CMP + H+ + Phosphatidylglycerophosphate (14-methylpentadecanoyl, iso-C16) in the cytoplasm. isohexadecanoyl-CDPdiacylglycerolsn-glycerol-3-phosphate 3-phosphatidyltransferase (EC 2.7.8.5), encoded by TX78_RS01965 or TX78_RS05115 or TX78_RS06485.
- CDP-1,2-dioctadecanoylglycerol + L-serine → CMP + H+ + phosphatidylserine (dioctadecanoyl, n-C18:0) in the cytoplasm. Phosphatidylserine syntase (n-C18:0) (EC 2.7.8.8), no gene assigned.
- H+ + phosphatidylserine (dioctadecanoyl, n-C18:0) → CO2 + phosphatidylethanolamine (dioctadecanoyl, n-C18:0) in the cytoplasm. Phosphatidylserine decarboxylase (n-C18:0) (EC 4.1.1.65), no gene assigned.
- 1-hexadecanoyl-sn-glycerol 3-phosphate + Palmitoyl-CoA (n-C16:0CoA) → CoA + 1,2-dihexadecanoyl-sn-glycerol 3-phosphate in the cytoplasm. palmitoyl-1-acylglycerol-3-phosphate O-acyltransferase (EC 2.3.1.51), encoded by TX78_RS01585 or TX78_RS05980 or TX78_RS01135.
- CTP + H+ + 1,2-dihexadecanoyl-sn-glycerol 3-phosphate → CDP-1,2-dihexadecanoylglycerol + Diphosphate in the cytoplasm. CDP-diacylglycerol synthetase (n-C16:0) (EC 2.7.7.41), encoded by TX78_RS05215.
- 1-isotetradecanoyl-sn-glycerol 3-phosphate (12-methyl-tridecanoyl, iso-C14) + fa1coa,Iso-C14:0 CoA Isotetradecanoyl-CoA → CoA + H+ + 1,2-diisotetradecanoyl-sn-glycerol 3-phosphate (12-methyl-tridecanoyl, iso-C14) in the cytoplasm. isotetradecanoyl-1-acylglycerol-3-phosphate O-acyltransferase (EC 2.3.1.51), encoded by TX78_RS05980 or TX78_RS01585 or TX78_RS01135.
- CTP + H+ + 1,2-diisotetradecanoyl-sn-glycerol 3-phosphate (12-methyl-tridecanoyl, iso-C14) → CDP-1,2-diisotetradecanoylglycerol (12-methyl-tridecanoyl, iso-C14) + Diphosphate in the cytoplasm. isotetradecanoyl-phosphatidate cytidylyltransferase (EC 2.7.7.41), encoded by TX78_RS05215.
- 1-isopentadecanoyl-sn-glycerol 3-phosphate (13-methyl-tetradecanoyl, iso-C15) + fa3coa,Iso-C15:0 CoA Isopentadecanoyl-CoA → CoA + H+ + 1,2-diisopentadecanoyl-sn-glycerol 3-phosphate (13-methyl-tetradecanoyl, iso-C15) in the cytoplasm. isopentadecanoyl-1-acylglycerol-3-phosphate O-acyltransferase (EC 2.3.1.51), encoded by TX78_RS01135 or TX78_RS05980 or TX78_RS01585.
- CTP + H+ + 1,2-diisopentadecanoyl-sn-glycerol 3-phosphate (13-methyl-tetradecanoyl, iso-C15) → CDP-1,2-diisopentadecanoylglycerol (13-methyl-tetradecanoyl, iso-C15) + Diphosphate in the cytoplasm. isopentadecanoyl-phosphatidate cytidylyltransferase (EC 2.7.7.41), encoded by TX78_RS05215.
- 1-isohexadecanoyl-sn-glycerol 3-phosphate (14-methyl-pentadecanoyl, iso-C16) + fa6coa,Iso-C16:0 CoA Isohexadecanoyl-CoA → CoA + H+ + 1,2-diisohexadecanoyl-sn-glycerol 3-phosphate (14-methyl-pentadecanoyl, iso-C16) in the cytoplasm. isohexadecanoyl-1-acylglycerol-3-phosphate O-acyltransferase (EC 2.3.1.51), encoded by TX78_RS01585 or TX78_RS05980 or TX78_RS01135.
- CTP + H+ + 1,2-diisohexadecanoyl-sn-glycerol 3-phosphate (14-methyl-pentadecanoyl, iso-C16) → CDP-1,2-diisohexadecanoylglycerol (14-methyl-pentadecanoyl, iso-C16) + Diphosphate in the cytoplasm. isohexadecanoyl-phosphatidate cytidylyltransferase (EC 2.7.7.41), encoded by TX78_RS05215.
- 1-anteisopentadecanoyl-sn-glycerol 3-phosphate (12-methyl-tetradecanoyl, anteiso-C15) + fa4coa,Anteiso-C15:0 CoA Anteisopentadecanoyl-CoA → CoA + H+ + 1,2-dianteisopentadecanoyl-sn-glycerol 3-phosphate (12-methyl-tetradecanoyl, anteiso-C15) in the cytoplasm. anteisopentadecanoyl-1-acylglycerol-3-phosphate O-acyltransferase (EC 2.3.1.51), encoded by TX78_RS01135 or TX78_RS05980 or TX78_RS01585.
- CTP + H+ + 1,2-dianteisopentadecanoyl-sn-glycerol 3-phosphate (12-methyl-tetradecanoyl, anteiso-C15) → CDP-1,2-dianteisopentadecanoylglycerol (12-methyl-tetradecanoyl, anteiso-C15) + Diphosphate in the cytoplasm. anteisopentadecanoyl-phosphatidate cytidylyltransferase (EC 2.7.7.41), encoded by TX78_RS05215.
- CTP + H+ + 1,2-didodecanoyl-sn-glycerol 3-phosphate → CDP-1,2-didodecanoylglycerol + Diphosphate in the cytoplasm. CDP-diacylglycerol synthetase (n-C12:0) (EC 2.7.7.41), encoded by TX78_RS05215.
- 1-tetradecanoyl-sn-glycerol 3-phosphate + Myristoyl-ACP (n-C14:0ACP) → acyl carrier protein + 1,2-ditetradecanoyl-sn-glycerol 3-phosphate in the cytoplasm. 1-tetradecanoyl-sn-glycerol 3-phosphate O-acyltransferase (n-C14:0) (EC 2.3.1.51), encoded by TX78_RS01135 or TX78_RS01585 or TX78_RS05980.
- 1-tetradec-7-enoyl-sn-glycerol 3-phosphate + cis-tetradec-7-enoyl-[acyl-carrier protein] (n-C14:1) → acyl carrier protein + 1,2-ditetradec-7-enoyl-sn-glycerol 3-phosphate in the cytoplasm. 1-tetradec-7-enoyl-sn-glycerol 3-phosphate O-acyltransferase (n-C14:1) (EC 2.3.1.51), encoded by TX78_RS01585 or TX78_RS05980 or TX78_RS01135.
- CTP + H+ + 1,2-ditetradec-7-enoyl-sn-glycerol 3-phosphate → CDP-1,2-ditetradec-7-enoylglycerol + Diphosphate in the cytoplasm. CDP-diacylglycerol synthetase (n-C14:1) (EC 2.7.7.41), encoded by TX78_RS05215.
- 1-hexadecanoyl-sn-glycerol 3-phosphate + Palmitoyl-ACP (n-C16:0ACP) → acyl carrier protein + 1,2-dihexadecanoyl-sn-glycerol 3-phosphate in the cytoplasm. 1-hexadecanoyl-sn-glycerol 3-phosphate O-acyltransferase (n-C16:0) (EC 2.3.1.51), encoded by TX78_RS01585 or TX78_RS05980 or TX78_RS01135.
- 1-hexadec-9-enoyl-sn-glycerol 3-phosphate + cis-hexadec-9-enoyl-[acyl-carrier protein] (n-C16:1) → acyl carrier protein + 1,2-dihexadec-9-enoyl-sn-glycerol 3-phosphate in the cytoplasm. 1-hexadec-7-enoyl-sn-glycerol 3-phosphate O-acyltransferase (n-C16:1) (EC 2.3.1.51), encoded by TX78_RS01135 or TX78_RS01585 or TX78_RS05980.
- CTP + H+ + 1,2-dihexadec-9-enoyl-sn-glycerol 3-phosphate → CDP-1,2-dihexadec-9-enoylglycerol + Diphosphate in the cytoplasm. CDP-diacylglycerol synthetase (n-C16:1) (EC 2.7.7.41), encoded by TX78_RS05215.
- 1-octadec-11-enoyl-sn-glycerol 3-phosphate + cis-octadec-11-enoyl-[acyl-carrier protein] (n-C18:1) → acyl carrier protein + 1,2-dioctadec-11-enoyl-sn-glycerol 3-phosphate in the cytoplasm. 1-octadec-7-enoyl-sn-glycerol 3-phosphate O-acyltransferase (n-C18:1) (EC 2.3.1.51), encoded by TX78_RS01135 or TX78_RS05980 or TX78_RS01585.
- CTP + H+ + 1,2-dioctadec-11-enoyl-sn-glycerol 3-phosphate → CDP-1,2-dioctadec-11-enoylglycerol + Diphosphate in the cytoplasm. CDP-diacylglycerol synthetase (n-C18:1) (EC 2.7.7.41), encoded by TX78_RS05215.
- sn-Glycero-3-phosphocholine + H2O → Choline + Glycerol 3-phosphate + H+ in the cytoplasm. Glycerophosphodiester Phosphodiesterase (Glycerophosphocholine) (EC 3.1.4.2, 3.1.4.46), encoded by TX78_RS10640 or TX78_RS03765 or TX78_RS08615 or TX78_RS10650.
- 1-acyl-sn-glycerol 3-phosphate(2-) + H2O → laurate + Glycerol 3-phosphate + H+ in the cytoplasm. Lysophospholipase L1 (2-acylglycerophosphotidate, n-C12:0) (EC 3.1.1.5), encoded by TX78_RS09460 or TX78_RS00585.
- 1-tetradecanoyl-sn-glycerol 3-phosphate + H2O → Glycerol 3-phosphate + H+ + tetradecanoate (n-C14:0) in the cytoplasm. Lysophospholipase L1 (2-acylglycerophosphotidate, n-C14:0) (EC 3.1.1.5), encoded by TX78_RS00585 or TX78_RS09460.
- 1-tetradec-7-enoyl-sn-glycerol 3-phosphate + H2O → Glycerol 3-phosphate + H+ + tetradecenoate (n-C14:1) in the cytoplasm. Lysophospholipase L1 (2-acylglycerophosphotidate, n-C14:1) (EC 3.1.1.5), encoded by TX78_RS00585 or TX78_RS09460.
- 1-hexadecanoyl-sn-glycerol 3-phosphate + H2O → Glycerol 3-phosphate + H+ + Hexadecanoate (n-C16:0) in the cytoplasm. Lysophospholipase L1 (2-acylglycerophosphotidate, n-C16:0) (EC 3.1.1.5), encoded by TX78_RS00585 or TX78_RS09460.
- 1-hexadec-9-enoyl-sn-glycerol 3-phosphate + H2O → Glycerol 3-phosphate + H+ + Hexadecenoate (n-C16:1) in the cytoplasm. Lysophospholipase L1 (2-acylglycerophosphotidate, n-C16:1) (EC 3.1.1.5), encoded by TX78_RS00585 or TX78_RS09460.
- 1-octadec-11-enoyl-sn-glycerol 3-phosphate + H2O → Glycerol 3-phosphate + H+ + octadecenoate (n-C18:1) in the cytoplasm. Lysophospholipase L1 (2-acylglycerophosphotidate, n-C18:1) (EC 3.1.1.5), encoded by TX78_RS09460 or TX78_RS00585.
- 1-Acyl-sn-glycero-3-phosphoethanolamine (n-C12:0) + H2O → laurate + sn-Glycero-3-phosphoethanolamine + H+ in the cytoplasm. Lysophospholipase L1 (2-acylglycerophosphoethanolamine, n-C12:0) (EC 3.1.1.5), encoded by TX78_RS09460 or TX78_RS00585.
- sn-Glycero-3-phosphoethanolamine + H2O → Ethanolamine + Glycerol 3-phosphate + H+ in the cytoplasm. Glycerophosphodiester phosphodiesterase (Glycerophosphoethanolamine) (EC 3.1.4.46), encoded by TX78_RS10650 or TX78_RS08615 or TX78_RS10640 or TX78_RS03765.
- 1-Acyl-sn-glycero-3-phosphoethanolamine (n-C14:0) + H2O → sn-Glycero-3-phosphoethanolamine + H+ + tetradecanoate (n-C14:0) in the cytoplasm. Lysophospholipase L1 (2-acylglycerophosphoethanolamine, n-C14:0) (EC 3.1.1.5), encoded by TX78_RS00585 or TX78_RS09460.
- 1-Acyl-sn-glycero-3-phosphoethanolamine (n-C14:1) + H2O → sn-Glycero-3-phosphoethanolamine + H+ + tetradecenoate (n-C14:1) in the cytoplasm. Lysophospholipase L1 (2-acylglycerophosphoethanolamine, n-C14:1) (EC 3.1.1.5), encoded by TX78_RS09460 or TX78_RS00585.
- 1-Acyl-sn-glycero-3-phosphoethanolamine (n-C16:0) + H2O → sn-Glycero-3-phosphoethanolamine + H+ + Hexadecanoate (n-C16:0) in the cytoplasm. Lysophospholipase L1 (2-acylglycerophosphoethanolamine, n-C16:0) (EC 3.1.1.5), encoded by TX78_RS09460 or TX78_RS00585.
- 1-Acyl-sn-glycero-3-phosphoethanolamine (n-C16:1) + H2O → sn-Glycero-3-phosphoethanolamine + H+ + Hexadecenoate (n-C16:1) in the cytoplasm. Lysophospholipase L1 (2-acylglycerophosphoethanolamine, n-C16:1) (EC 3.1.1.5), encoded by TX78_RS00585 or TX78_RS09460.
- 1-Acyl-sn-glycero-3-phosphoethanolamine (n-C18:0) + H2O → sn-Glycero-3-phosphoethanolamine + H+ + octadecanoate (n-C18:0) in the cytoplasm. Lysophospholipase L1 (2-acylglycerophosphoethanolamine, n-C18:0) (EC 3.1.1.5), encoded by TX78_RS00585 or TX78_RS09460.
- 1-Acyl-sn-glycero-3-phosphoethanolamine (n-C18:1) + H2O → sn-Glycero-3-phosphoethanolamine + H+ + octadecenoate (n-C18:1) in the cytoplasm. Lysophospholipase L1 (2-acylglycerophosphoethanolamine, n-C18:1) (EC 3.1.1.5), encoded by TX78_RS09460 or TX78_RS00585.
- 1-Acyl-sn-glycero-3-phosphoglycerol (n-C12:0) + H2O → laurate + Glycerophosphoglycerol + H+ in the cytoplasm. Lysophospholipase L1 (2-acylglycerophosphoglycerol, n-C12:0) (EC 3.1.1.5), encoded by TX78_RS00585 or TX78_RS09460.
- Glycerophosphoglycerol + H2O → Glycerol 3-phosphate + Glycerol + H+ in the cytoplasm. Glycerophosphodiester phosphodiesterase (Glycerophosphoglycerol) (EC 3.1.4.46), encoded by TX78_RS10640 or TX78_RS03765 or TX78_RS08615 or TX78_RS10650.
- 1-Acyl-sn-glycero-3-phosphoglycerol (n-C14:0) + H2O → Glycerophosphoglycerol + H+ + tetradecanoate (n-C14:0) in the cytoplasm. Lysophospholipase L1 (2-acylglycerophosphoglycerol, n-C14:0) (EC 3.1.1.5), encoded by TX78_RS09460 or TX78_RS00585.
- 1-Acyl-sn-glycero-3-phosphoglycerol (n-C14:1) + H2O → Glycerophosphoglycerol + H+ + tetradecenoate (n-C14:1) in the cytoplasm. Lysophospholipase L1 (2-acylglycerophosphoglycerol, n-C14:1) (EC 3.1.1.5), encoded by TX78_RS09460 or TX78_RS00585.
- 1-Acyl-sn-glycero-3-phosphoglycerol (n-C16:0) + H2O → Glycerophosphoglycerol + H+ + Hexadecanoate (n-C16:0) in the cytoplasm. Lysophospholipase L1 (2-acylglycerophosphoglycerol, n-C16:0) (EC 3.1.1.5), encoded by TX78_RS09460 or TX78_RS00585.
- 1-Acyl-sn-glycero-3-phosphoglycerol (n-C16:1) + H2O → Glycerophosphoglycerol + H+ + Hexadecenoate (n-C16:1) in the cytoplasm. Lysophospholipase L1 (2-acylglycerophosphoglycerol, n-C16:1) (EC 3.1.1.5), encoded by TX78_RS09460 or TX78_RS00585.
- 1-Acyl-sn-glycero-3-phosphoglycerol (n-C18:0) + H2O → Glycerophosphoglycerol + H+ + octadecanoate (n-C18:0) in the cytoplasm. Lysophospholipase L1 (2-acylglycerophosphoglycerol, n-C18:0) (EC 3.1.1.5), encoded by TX78_RS09460 or TX78_RS00585.
- 1-Acyl-sn-glycero-3-phosphoglycerol (n-C18:1) + H2O → Glycerophosphoglycerol + H+ + octadecenoate (n-C18:1) in the cytoplasm. Lysophospholipase L1 (2-acylglycerophosphoglycerol, n-C18:1) (EC 3.1.1.5), encoded by TX78_RS00585 or TX78_RS09460.
- 2-dodecanoyl-sn-glycerol 3-phosphate + H2O → laurate + Glycerol 3-phosphate + 2 H+ in the cytoplasm. Lysophospholipase L2 (2-acylglycerophosphotidate, n-C12:0) (EC 3.1.1.5), encoded by TX78_RS00585 or TX78_RS09460.
- 2-tetradecanoyl-sn-glycerol 3-phosphate + H2O → Glycerol 3-phosphate + 2 H+ + tetradecanoate (n-C14:0) in the cytoplasm. Lysophospholipase L2 (2-acylglycerophosphotidate, n-C14:0) (EC 3.1.1.5), encoded by TX78_RS00585 or TX78_RS09460.
- 2-tetradec-7-enoyl-sn-glycerol 3-phosphate + H2O → Glycerol 3-phosphate + 2 H+ + tetradecenoate (n-C14:1) in the cytoplasm. Lysophospholipase L2 (2-acylglycerophosphotidate, n-C14:1) (EC 3.1.1.5), encoded by TX78_RS00585 or TX78_RS09460.
- 2-hexadecanoyl-sn-glycerol 3-phosphate + H2O → Glycerol 3-phosphate + 2 H+ + Hexadecanoate (n-C16:0) in the cytoplasm. Lysophospholipase L2 (2-acylglycerophosphotidate, n-C16:0) (EC 3.1.1.5), encoded by TX78_RS00585 or TX78_RS09460.
- 2-hexadec-9-enoyl-sn-glycerol 3-phosphate + H2O → Glycerol 3-phosphate + 2 H+ + Hexadecenoate (n-C16:1) in the cytoplasm. Lysophospholipase L2 (2-acylglycerophosphotidate, n-C16:1) (EC 3.1.1.5), encoded by TX78_RS09460 or TX78_RS00585.
- 2-octadecanoyl-sn-glycerol 3-phosphate + H2O → Glycerol 3-phosphate + 2 H+ + octadecanoate (n-C18:0) in the cytoplasm. Lysophospholipase L2 (2-acylglycerophosphotidate, n-C18:0) (EC 3.1.1.5), encoded by TX78_RS09460 or TX78_RS00585.
- 2-octadec-11-enoyl-sn-glycerol 3-phosphate + H2O → Glycerol 3-phosphate + 2 H+ + octadecenoate (n-C18:1) in the cytoplasm. Lysophospholipase L2 (2-acylglycerophosphotidate, n-C18:1) (EC 3.1.1.5), encoded by TX78_RS09460 or TX78_RS00585.
- 2-Acyl-sn-glycero-3-phosphoethanolamine (n-C12:0) + H2O → laurate + sn-Glycero-3-phosphoethanolamine + H+ in the cytoplasm. Lysophospholipase L2 (2-acylglycerophosphoethanolamine, n-C12:0) (EC 3.1.1.5), encoded by TX78_RS00585 or TX78_RS09460.
- 2-Acyl-sn-glycero-3-phosphoethanolamine (n-C14:0) + H2O → sn-Glycero-3-phosphoethanolamine + H+ + tetradecanoate (n-C14:0) in the cytoplasm. Lysophospholipase L2 (2-acylglycerophosphoethanolamine, n-C14:0) (EC 3.1.1.5), encoded by TX78_RS09460 or TX78_RS00585.
- 2-Acyl-sn-glycero-3-phosphoethanolamine (n-C14:1) + H2O → sn-Glycero-3-phosphoethanolamine + H+ + tetradecenoate (n-C14:1) in the cytoplasm. Lysophospholipase L2 (2-acylglycerophosphoethanolamine, n-C14:1) (EC 3.1.1.5), encoded by TX78_RS00585 or TX78_RS09460.
- 2-Acyl-sn-glycero-3-phosphoethanolamine (n-C16:0) + H2O → sn-Glycero-3-phosphoethanolamine + H+ + Hexadecanoate (n-C16:0) in the cytoplasm. Lysophospholipase L2 (2-acylglycerophosphoethanolamine, n-C16:0) (EC 3.1.1.5), encoded by TX78_RS00585 or TX78_RS09460.
- 2-Acyl-sn-glycero-3-phosphoethanolamine (n-C16:1) + H2O → sn-Glycero-3-phosphoethanolamine + H+ + Hexadecenoate (n-C16:1) in the cytoplasm. Lysophospholipase L2 (2-acylglycerophosphoethanolamine, n-C16:1) (EC 3.1.1.5), encoded by TX78_RS09460 or TX78_RS00585.
- 2-Acyl-sn-glycero-3-phosphoethanolamine (n-C18:0) + H2O → sn-Glycero-3-phosphoethanolamine + H+ + octadecanoate (n-C18:0) in the cytoplasm. Lysophospholipase L2 (2-acylglycerophosphoethanolamine, n-C18:0) (EC 3.1.1.5), encoded by TX78_RS00585 or TX78_RS09460.
- 2-Acyl-sn-glycero-3-phosphoethanolamine (n-C18:1) + H2O → sn-Glycero-3-phosphoethanolamine + H+ + octadecenoate (n-C18:1) in the cytoplasm. Lysophospholipase L2 (2-acylglycerophosphoethanolamine, n-C18:1) (EC 3.1.1.5), encoded by TX78_RS00585 or TX78_RS09460.
- 2-Acyl-sn-glycero-3-phosphoglycerol (n-C12:0) + H2O → laurate + Glycerophosphoglycerol + H+ in the cytoplasm. Lysophospholipase L2 (2-acylglycerophosphoglycerol, n-C12:0) (EC 3.1.1.5), encoded by TX78_RS00585 or TX78_RS09460.
- 2-Acyl-sn-glycero-3-phosphoglycerol (n-C14:0) + H2O → Glycerophosphoglycerol + H+ + tetradecanoate (n-C14:0) in the cytoplasm. Lysophospholipase L2 (2-acylglycerophosphoglycerol, n-C14:0) (EC 3.1.1.5), encoded by TX78_RS09460 or TX78_RS00585.
- 2-Acyl-sn-glycero-3-phosphoglycerol (n-C14:1) + H2O → Glycerophosphoglycerol + H+ + tetradecenoate (n-C14:1) in the cytoplasm. Lysophospholipase L2 (2-acylglycerophosphoglycerol, n-C14:1) (EC 3.1.1.5), encoded by TX78_RS09460 or TX78_RS00585.
- 2-Acyl-sn-glycero-3-phosphoglycerol (n-C16:0) + H2O → Glycerophosphoglycerol + H+ + Hexadecanoate (n-C16:0) in the cytoplasm. Lysophospholipase L2 (2-acylglycerophosphoglycerol, n-C16:0) (EC 3.1.1.5), encoded by TX78_RS09460 or TX78_RS00585.
- 2-Acyl-sn-glycero-3-phosphoglycerol (n-C16:1) + H2O → Glycerophosphoglycerol + H+ + Hexadecenoate (n-C16:1) in the cytoplasm. Lysophospholipase L2 (2-acylglycerophosphoglycerol, n-C16:1) (EC 3.1.1.5), encoded by TX78_RS00585 or TX78_RS09460.
- 2-Acyl-sn-glycero-3-phosphoglycerol (n-C18:0) + H2O → Glycerophosphoglycerol + H+ + octadecanoate (n-C18:0) in the cytoplasm. Lysophospholipase L2 (2-acylglycerophosphoglycerol, n-C18:0) (EC 3.1.1.5), encoded by TX78_RS09460 or TX78_RS00585.
- 2-Acyl-sn-glycero-3-phosphoglycerol (n-C18:1) + H2O → Glycerophosphoglycerol + H+ + octadecenoate (n-C18:1) in the cytoplasm. Lysophospholipase L2 (2-acylglycerophosphoglycerol, n-C18:1) (EC 3.1.1.5), encoded by TX78_RS00585 or TX78_RS09460.

Genes: TX78_RS00700, TX78_RS01135, TX78_RS05980, TX78_RS01585, TX78_RS10235, TX78_RS07670, TX78_RS05215, TX78_RS09680, TX78_RS09675, TX78_RS01130, TX78_RS05625, TX78_RS07870, TX78_RS10640, TX78_RS03765, TX78_RS08615, TX78_RS10650, TX78_RS09460, TX78_RS00585, TX78_RS06485, TX78_RS01965, TX78_RS05115